Organism: Rattus norvegicus (translated from human by orthology)

Regulation collected from pathway and interaction resources:
1. A6IIB5 acts on [this gene product] [DOMINO, DeathDomain, HINT, HPRD, InnateDB, IntAct, Macrophage, PhosphoPoint, SPIKE; PMID 10329646, 10224040, 11463746, 12459189, 17054981, 19337385, 22470564, 23300079, 29997244, 37398436, 19667203, 24958724, 10880512, 11894098, 16189514]
2. Sugt1 activates [this gene product] [HINT, InnateDB, KEGG; PMID 17420470, 17435760, 23935490]
3. Nlrc4 (NLR family CARD domain-containing protein 4) inhibits [this gene product] [InnateDB, Macrophage; PMID 15107016, 11472070]
4. Nod2 inhibits [this gene product] [Macrophage; PMID 15107016]
5. Signalling regulators without a cited paper, each activates [this gene product]: A0A8I5ZR21 [KEGG]; Cdc42 [KEGG-MEDICUS]; Irf1 [Wang]
6. Myc (Myc proto-oncogene protein) induces transcription of [this gene product] [DoRothEA-A, HTRI, HTRIdb, RegNetwork, TRED, DoRothEA confidence A; PMID 12695333]
7. Nr1i2 (Nuclear receptor subfamily 1 group I member 2) represses transcription of [this gene product] [TRRUST, DoRothEA confidence D; PMID 14688115]
8. Binding partners, no direction known: A0A8I5ZY85 [InnateDB, Wang; PMID 15657077]; [this gene product] [HINT, HPRD, InnateDB; PMID 10329646, 10880512, 18186648, 23300079]; Card6 [DeathDomain, HPRD, InnateDB; PMID 12775719]; Casp2 [HPRD, SPIKE; PMID 10329646, 16189514]; Hsp90aa1 [HINT, InnateDB, Lit-BM-17, SPIKE; PMID 16083881, 17420470, 17435760, 25036637]; Ubc [HINT, Lit-BM-17; PMID 23300079, 25127239]

Target: A6K0W2
Identifier: A6K0W2